# Protein modification > phosphorylation > protein kinase (ULK)

Organism: Saccharum spontaneum
Source: MapMan bin assignment (PLAZA 5.0)

Genes assigned to this bin (7):
Sspon.01G0001240-1A, Sspon.01G0001240-1P, Sspon.01G0007850-1A, Sspon.03G0026830-1B, Sspon.03G0026830-2C, Sspon.03G0026830-3D, Sspon.03G0035030-1B

Identifier: 18.4.17
Parent bin: Protein modification > phosphorylation
